# Phytohormone action > ethylene > perception and signal transduction > EIN3 transcription factor activity

Organism: Cucumis sativus
Source: MapMan bin assignment (MapMan store resource 536)

Phytohormone action > ethylene > perception and signal transduction > EIN3 transcription factor activity > transcription factor (EIN3/EIL) (2):
- csav3_1g042150
- csav3_6g004610

Phytohormone action > ethylene > perception and signal transduction > EIN3 transcription factor activity > substrate(EIN3) adaptor of regulatory SCF ubiquitin ligase (EBF) (4):
csav3_1g030250, csav3_2g032070, csav3_3g046430, csav3_2g002930

Identifier: 11.5.2.8
Parent bin: Phytohormone action > ethylene > perception and signal transduction
Child terms with annotated genes: Phytohormone action > ethylene > perception and signal transduction > EIN3 transcription factor activity > transcription factor (EIN3/EIL) (2); Phytohormone action > ethylene > perception and signal transduction > EIN3 transcription factor activity > substrate(EIN3) adaptor of regulatory SCF ubiquitin ligase (EBF) (4)
